A KEGG organism pathway
Organism: Methylovorus glucosotrophus (Prokaryotes > Bacteria > Betaproteobacteria > Methylovorus)
The steps and any description are KEGG's general ones. This genome's genes are matched to them by orthology.

[Reaction sequence 1]
1) D-Glucose 1-phosphate => dTDP-glucose. dTTP + D-Glucose 1-phosphate <=> Diphosphate + dTDP-glucose (R02328, EC 2.7.7.24). Catalysed by glucose-1-phosphate thymidylyltransferase: Msip34_1446.
2) dTDP-glucose => dTDP-4-oxo-6-deoxy-D-glucose. dTDP-glucose <=> dTDP-4-oxo-6-deoxy-D-glucose + H2O (R06513, EC 4.2.1.46). Catalysed by dTDP-glucose 4,6-dehydratase: Msip34_1447.
3) dTDP-4-oxo-6-deoxy-D-glucose <=> dTDP-4-dehydro-beta-L-rhamnose (R06514, EC 5.1.3.13). Catalysed by dTDP-4-dehydrorhamnose 3,5-epimerase: Msip34_1445.
4) dTDP-4-dehydro-beta-L-rhamnose => dTDP-L-rhamnose. dTDP-L-rhamnose + NADP+ <=> dTDP-4-dehydro-beta-L-rhamnose + NADPH + H+ (R02777, EC 1.1.1.133). Catalysed by dTDP-4-dehydrorhamnose reductase: Msip34_1444.

[Further reactions]
D-Glucose 1-phosphate <=> D-Glucose 6-phosphate (R08639, EC 5.4.2.2). Catalysed by phosphoglucomutase: Msip34_0822; phosphomannomutase / phosphoglucomutase: Msip34_0827.
1D-myo-Inositol 3-phosphate => myo-Inositol. 1D-myo-Inositol 3-phosphate + H2O <=> myo-Inositol + Orthophosphate (R01187, EC 3.1.3.25). Catalysed by myo-inositol-1(or 4)-monophosphatase: Msip34_1843.
D-Glucose => D-Glucose 6-phosphate. ATP + D-Glucose <=> ADP + D-Glucose 6-phosphate (R00299, EC 2.7.1.2). Catalysed by glucokinase: Msip34_1274.

[Compounds on the reference map, across all species]
D-Glucose; D-Glucose 6-phosphate; D-Glucose 1-phosphate; myo-Inositol; Streptomycin; dTDP-4-dehydro-beta-L-rhamnose; 2,4,6/3,5-Pentahydroxycyclohexanone; dTDP-glucose; Streptidine 6-phosphate; Streptomycin 6-phosphate; 1-Amino-1-deoxy-scyllo-inositol; Dihydrostreptomycin 6-phosphate; 1-Amino-1-deoxy-scyllo-inositol 4-phosphate; 1-Guanidino-1-deoxy-scyllo-inositol 4-phosphate; 1D-1-Guanidino-3-amino-1,3-dideoxy-scyllo-inositol; dTDP-L-rhamnose; dTDP-L-dihydrostreptose; 1D-myo-Inositol 3-phosphate; 1-Guanidino-1-deoxy-scyllo-inositol; 1D-1-Guanidino-1-deoxy-3-dehydro-scyllo-inositol; O-(1->4)-alpha-L-Dihydrostreptosyl-streptidine 6-phosphate; NDP-N-methyl-L-glucosamine; N1-Amidinostreptamine 6-phosphate; dTDP-4-oxo-6-deoxy-D-glucose

The pathway described above: Streptomycin biosynthesis - Methylovorus glucosotrophus
KEGG pathway mei00521
Class: Metabolism > Biosynthesis of other secondary metabolites

Streptomycin is an aminocyclitol-aminoglycoside antibiotic produced by Streptomyces griseus. Streptomycin consists of aminocyclitol (streptidine), 6-deoxyhexose (streptose), and N-methyl-L-glucosamine moieties, which are formed by independent biosynthetic pathways. All of the moieties are derived from D-glucose. The streptidine moiety is synthesized via myo-inositol, which is then oxidized at C-1 and transaminated to give scyllo-inosamine. After phosphorylation, the compound is transamidinated by arginine. The same procedure is repeated at the C-3 position. The streptose moiety is made from D-glucose via a dTDP-glucose pathway. The exact biosynthetic route for the N-methyl-L-glucosamine moiety is unknown, though the biosynthetic gene cluster have been proposed.

[Modules complete in this genome]
dTDP-L-Rha biosynthesis, Glc-1P => dTDP-L-Rha (M00793)

[Related pathways]
Polyketide sugar unit biosynthesis
